Organism: Youngiibacter fragilis 232.1. Proteins placed by automatic annotation (unreviewed entries).

Sub-pathway: IMP from hypoxanthine
Step 1 of 1: hypoxanthine phosphoribosyltransferase (EC 2.4.2.8). Genes: T472_0217360 (V7HZD3)
  IMP + diphosphate = hypoxanthine + 5-phospho-alpha-D-ribose 1-diphosphate [RHEA:17973]
  GMP + diphosphate = guanine + 5-phospho-alpha-D-ribose 1-diphosphate [RHEA:25424]
Step 1 of 1: hypoxanthine phosphoribosyltransferase (EC 2.4.2.8). Genes: T472_0212270 (V7I374), T472_0206085 (V7I8B1)
  GMP + diphosphate = guanine + 5-phospho-alpha-D-ribose 1-diphosphate [RHEA:25424]
  IMP + diphosphate = hypoxanthine + 5-phospho-alpha-D-ribose 1-diphosphate [RHEA:17973]

Pathway: IMP biosynthesis via salvage pathway (purine metabolism) in Youngiibacter fragilis 232.1.
